A KEGG organism pathway
Organism: Sagittula stellata (Prokaryotes > Bacteria > Alphaproteobacteria > Sagittula)
Projected from a reference pathway through KEGG orthologs, so not all of it need apply to this organism.
Only part of this genome's gene assignments is listed here.

Genes:
* ribA (ABFK29_17570): GTP cyclohydrolase II [K01497; EC 3.5.4.25]
* trpE (ABFK29_12465): anthranilate synthase component I [K01657; EC 4.1.3.27]
* ABFK29_16640: ABC transporter ATP-binding protein [K01996]
* ABFK29_19165: penicillin-binding protein activator [K01999]
* ABFK29_11790: peptide ABC transporter substrate-binding protein [K02035]
* secA (ABFK29_02915): preprotein translocase subunit SecA [K03070; EC 7.4.2.8]
* secB (ABFK29_01560): preprotein translocase subunit SecB [K03071]
* secE (ABFK29_21105): preprotein translocase subunit SecE [K03073]
* secG (ABFK29_07985): preprotein translocase subunit SecG [K03075]
* secY (ABFK29_03975): preprotein translocase subunit SecY [K03076]
* ffh (ABFK29_00095): signal recognition particle subunit SRP54 [K03106; EC 3.6.5.4]
* ftsY (ABFK29_15220): fused signal recognition particle receptor [K03110]
* yajC (ABFK29_09470): preprotein translocase subunit YajC [K03210]
* yidC (ABFK29_04040): YidC/Oxa1 family membrane protein insertase [K03217]
* hfq (ABFK29_12725): host factor-I protein [K03666]
* ribD (ABFK29_16795): diaminohydroxyphosphoribosylaminopyrimidine deaminase / 5-amino-6-(5-phosphoribosylamino)uracil reductase [K11752; EC 3.5.4.26, 1.1.1.193]
* ABFK29_19375: peptide ABC transporter substrate-binding protein [K15580]
* oppB (ABFK29_19380): oligopeptide transport system permease protein [K15581]
* ABFK29_17170: acyl-homoserine-lactone synthase [K20249; EC 2.3.1.184]

This pathway is Quorum sensing - Sagittula stellata.
KEGG pathway sstl02024
Class: Cellular Processes > Cellular community - prokaryotes
